Methionine and cysteine metabolism in Klebsiella pneumoniae CHS222
Subsystem of AGORA2 Klebsiella pneumoniae CHS222, a genome-scale metabolic model of Klebsiella pneumoniae CHS222, version 2.01. It holds 27 reactions and 23 genes.
Reactions are grouped by the subsystem they have in other AGORA2 strains.

- 2-Hydroxy-3-keto-5-methylthiopentenyl-1-phosphate → 2,3-diketo-5-methylthio-1-phosphopentane in the cytoplasm. 2-Hydroxy-3-keto-5-methylthiopentenyl-1-phosphate isomerase (EC 5.3.2.5), encoded by Klebsiella_pneumoniae_CHS222__.RAST.CDS.4210.
- 2,3-diketo-5-methylthio-1-phosphopentane + H2O → 1,2-Dihydroxy-5-(Methylthio)Pent-1-En-3-One + H+ + phosphate in the cytoplasm. Acireductone Synthase (Homo Sapiens), encoded by Klebsiella_pneumoniae_CHS222__.RAST.CDS.4210.
- 1,2-Dihydroxy-5-(Methylthio)Pent-1-En-3-One + O2 → 2-keto-4-methylthiobutyrate + Formate + H+ in the cytoplasm. Acireductone Dixoygenase 1 (Homo Sapiens), encoded by Klebsiella_pneumoniae_CHS222__.RAST.CDS.4209.
- 2-keto-4-methylthiobutyrate + L-glutamate → 2-Oxoglutarate + L-methionine in the cytoplasm. 2-keto-4-methylthiobutyrate transamination (EC 2.6.1.5, 2.6.1.57), encoded by Klebsiella_pneumoniae_CHS222__.RAST.CDS.4211.
- ATP + H2O + L-methionine → S-Adenosyl-L-methionine + phosphate + Diphosphate in the cytoplasm. Methionine Adenosyltransferase (EC 2.5.1.6), encoded by Klebsiella_pneumoniae_CHS222__.RAST.CDS.1876.
- 5 Methyltetrahydropteroyltri L glutamate + S-Adenosyl-L-homocysteine + H+ ⇌ S-Adenosyl-L-methionine + Tetrahydropteroyltri L glutamate in the cytoplasm. Methyltransferase (EC 2.1.1.-), encoded by Klebsiella_pneumoniae_CHS222__.RAST.CDS.412 or Klebsiella_pneumoniae_CHS222__.RAST.CDS.2903.
- S-Adenosyl-L-methionine + L-homocysteine → S-Adenosyl-L-homocysteine + H+ + L-methionine in the cytoplasm. homocysteine S-methyltransferase (EC 2.1.1.10), encoded by Klebsiella_pneumoniae_CHS222__.RAST.CDS.3774.
- S-Adenosyl-L-homocysteine + H2O ⇌ Adenosine + L-homocysteine in the cytoplasm. Adenosylhomocysteinase (EC 3.3.1.1), encoded by Klebsiella_pneumoniae_CHS222__.RAST.CDS.869.
- L-homocysteine + L-serine → L-cystathionine + H2O in the cytoplasm. Cystathionine Beta-Synthase (EC 4.2.1.22), encoded by Klebsiella_pneumoniae_CHS222__.RAST.CDS.1967.
- L-cystathionine + H2O → 2-Oxobutanoate + L-cysteine + Ammonium in the cytoplasm. Cystathionine G-Lyase (EC 4.4.1.1), encoded by Klebsiella_pneumoniae_CHS222__.RAST.CDS.1968.
- H2O + O-Succinyl-L-homoserine ⇌ 2-Oxobutanoate + H+ + Ammonium + Succinate in the cytoplasm. O-succinylhomoserine lyase (elimination), reversible (EC 4.2.99.9), encoded by Klebsiella_pneumoniae_CHS222__.RAST.CDS.2819.
- L-cysteine + O-Succinyl-L-homoserine ⇌ L-cystathionine + H+ + Succinate in the cytoplasm. O-succinylhomoserine lyase reversible (EC 4.2.99.9), encoded by Klebsiella_pneumoniae_CHS222__.RAST.CDS.2819.
- L-cystathionine + H2O → L-homocysteine + Ammonium + Pyruvate in the cytoplasm. cystathionine b-lyase (EC 4.4.1.8), encoded by Klebsiella_pneumoniae_CHS222__.RAST.CDS.1987.
- L-homocysteine + S-Methyl-L-methionine → H+ + 2 L-methionine in the cytoplasm. Homocysteine Methyltransferase (EC 2.1.1.10), encoded by Klebsiella_pneumoniae_CHS222__.RAST.CDS.3774.
- L-Methionine Sulfoxide + Reduced thioredoxin ⇌ H2O + L-methionine + Oxidized thioredoxin in the cytoplasm. L-methionine-S-oxide reductase, reversible (EC 1.8.4.13, 1.8.4.14), encoded by Klebsiella_pneumoniae_CHS222__.RAST.CDS.3195.
- 5-Methyltetrahydrofolate + L-homocysteine ⇌ H+ + L-methionine + 5,6,7,8-Tetrahydrofolate in the cytoplasm. 5-MethyltetrahydrofolateL-homocysteine S-methyltransferase (EC 2.1.1.13), encoded by Klebsiella_pneumoniae_CHS222__.RAST.CDS.2967.
- O-Acetyl-L-serine + Reduced thioredoxin + thiosulfate(2-) ⇌ Acetate + L-cysteine + H+ + Sulfite + Oxidized thioredoxin in the cytoplasm. cysteine synthase (Thiosulfate) (EC 2.5.1.47), encoded by Klebsiella_pneumoniae_CHS222__.RAST.CDS.1184.
- L-cysteine + H2O → Hydrogen sulfide + Ammonium + Pyruvate in the cytoplasm. Cysteine Desulfhydrase (EC 4.4.1.1), encoded by Klebsiella_pneumoniae_CHS222__.RAST.CDS.1968 or Klebsiella_pneumoniae_CHS222__.RAST.CDS.1987.
- O-Acetyl-L-serine + Hydrogen sulfide → Acetate + L-cysteine + H+ in the cytoplasm. cysteine synthase (EC 2.5.1.47), encoded by Klebsiella_pneumoniae_CHS222__.RAST.CDS.1184 or Klebsiella_pneumoniae_CHS222__.RAST.CDS.1193.
- O-Acetyl-L-homoserine + L-cysteine → Acetate + L-cystathionine + H+ in the cytoplasm. O-Acetyl-L-homoserine succinate-lyase (adding cysteine) (EC 2.5.1.48), encoded by Klebsiella_pneumoniae_CHS222__.RAST.CDS.2819.
- 5 Methyltetrahydropteroyltri L glutamate + L-homocysteine → L-methionine + Tetrahydropteroyltri L glutamate in the cytoplasm. 5 methyltetrahydropteroyltriglutamate homocysteine S methyltransferase (EC 2.1.1.14), encoded by Klebsiella_pneumoniae_CHS222__.RAST.CDS.412 or Klebsiella_pneumoniae_CHS222__.RAST.CDS.2903.
- S-Adenosyl-L-homocysteine + H2O ⇌ Adenine + S-Ribosyl-L-homocysteine in the cytoplasm. S-adenosylhomocysteine nucleosidase reversible (EC 3.2.2.9), encoded by Klebsiella_pneumoniae_CHS222__.RAST.CDS.3633 and Klebsiella_pneumoniae_CHS222__.RAST.CDS.3633.
- S-Ribosyl-L-homocysteine → 4,5-dihydroxy-2,3-pentanedione + L-homocysteine in the cytoplasm. S-ribosylhomocysteine cleavage enzyme (EC 4.4.1.21), encoded by Klebsiella_pneumoniae_CHS222__.RAST.CDS.1524.
- L-homoserine + Succinyl-CoA → CoA + O-Succinyl-L-homoserine in the cytoplasm. homoserine O-succinyltransferase (EC 2.3.1.46), encoded by Klebsiella_pneumoniae_CHS222__.RAST.CDS.2962.
- Phosphoadenosine phosphosulfate + Reduced thioredoxin → 2 H+ + adenosine 3,5-bismonophosphate(4-) + Sulfite + Oxidized thioredoxin in the cytoplasm. RE3009C, encoded by Klebsiella_pneumoniae_CHS222__.RAST.CDS.1621 and unknown gene.
- Acetyl-CoA + L-serine → O-Acetyl-L-serine + CoA in the cytoplasm. Serine acetyltransferase (EC 2.3.1.30), encoded by Klebsiella_pneumoniae_CHS222__.RAST.CDS.2537.
- L-serine → Ammonium + Pyruvate in the cytoplasm. L-Serine Ammonia-Lyase Ec:4.3.1.17, encoded by (Klebsiella_pneumoniae_CHS222__.RAST.CDS.612 or Klebsiella_pneumoniae_CHS222__.RAST.CDS.1646) and (Klebsiella_pneumoniae_CHS222__.RAST.CDS.1646 or Klebsiella_pneumoniae_CHS222__.RAST.CDS.612).